Organism: Fusarium verticillioides 7600. Proteins placed by automatic annotation (unreviewed entries).

Other members. Genes: FVEG_12170 (W7MRV1), FVEG_11642 (W7N9J5)

Pathway: L-lysine degradation via saccharopine pathway (amino-acid degradation) in Fusarium verticillioides 7600.
